Pathway: C5-Branched dibasic acid metabolism - Qipengyuania citrea
KEGG pathway qci00660
Organism: Qipengyuania citrea (Prokaryotes > Bacteria > Alphaproteobacteria > Qipengyuania)
Derived from the reference map by orthology, which does not show that the pathway is active here.
Class: Metabolism > Carbohydrate metabolism

## Isoleucine biosynthesis, pyruvate => 2-oxobutanoate (module M00535, partly present)
1. Pyruvate => (R)-2-Methylmalate. Reaction R07399. No gene is listed for this step.
2. (R)-2-Methylmalate <=> 2-Methylmaleate. (R)-2-Methylmalate <=> 2-Methylmaleate + H2O (R03896, EC 4.2.1.35). Catalysed by 3-isopropylmalate/(R)-2-methylmalate dehydratase large subunit: leuC (NCF85_10160); 3-isopropylmalate/(R)-2-methylmalate dehydratase small subunit: leuD (NCF85_10170).
3. 2-Methylmaleate <=> D-erythro-3-Methylmalate. 2-Methylmaleate + H2O <=> D-erythro-3-Methylmalate (R03898, EC 4.2.1.35). Catalysed by 3-isopropylmalate/(R)-2-methylmalate dehydratase large subunit: leuC; 3-isopropylmalate/(R)-2-methylmalate dehydratase small subunit: leuD.
4. D-erythro-3-Methylmalate <=> 2-Oxobutanoate. 2-Oxobutanoate + CO2 + NADH + H+ <=> D-erythro-3-Methylmalate + NAD+ (R00994, EC 1.1.1.85). Catalysed by 3-isopropylmalate dehydrogenase: leuB (NCF85_03800).

## Further reactions
Pyruvate => (S)-2-Acetolactate. (S)-2-Acetolactate + CO2 <=> 2 Pyruvate (R00226, EC 2.2.1.6). Catalysed by acetolactate synthase I/II/III large subunit: ilvB (NCF85_05210), NCF85_08595, NCF85_13270; acetolactate synthase I/III small subunit: ilvN (NCF85_05200).
Itaconate <=> Itaconyl-CoA. ATP + Itaconate + CoA <=> ADP + Orthophosphate + Itaconyl-CoA (R02404, EC 6.2.1.5). Catalysed by succinyl-CoA synthetase alpha subunit: sucD (NCF85_04165); succinyl-CoA synthetase beta subunit: sucC (NCF85_14370).
